Pathway: D-Amino acid metabolism - Tunturiibacter psychrotolerans
KEGG pathway tpsc00470
Organism: Tunturiibacter psychrotolerans (Prokaryotes > Bacteria > Acidobacteriota > Tunturiibacter)
Derived from the reference map by orthology, which does not show that the pathway is active here.
Only part of this genome's gene assignments is listed here.
Class: Metabolism > Metabolism of other amino acids

## Reactions
L-Alanine <=> D-Alanine (R00401, EC 5.1.1.1). Catalysed by alanine racemase: alr (RBB77_02285).
D-Glutamine => D-Glutamate. D-Glutamine + H2O <=> D-Glutamate + Ammonia (R01579, EC 3.5.1.2). Catalysed by phosphoribosylformylglycinamidine synthase subunit PurQ / glutaminase: purQ (RBB77_11230).
D-Glutamate => UDP-N-acetylmuramoyl-L-alanyl-D-glutamate. ATP + UDP-N-acetylmuramoyl-L-alanine + D-Glutamate <=> ADP + Orthophosphate + UDP-N-acetylmuramoyl-L-alanyl-D-glutamate (R02783, EC 6.3.2.9). Catalysed by UDP-N-acetylmuramoylalanine--D-glutamate ligase: murD (RBB77_09025).
L-Glutamate <=> D-Glutamate (R00260, EC 5.1.1.3). Catalysed by glutamate racemase: murI (RBB77_09470).
LL-2,6-Diaminoheptanedioate <=> meso-2,6-Diaminoheptanedioate (R02735, EC 5.1.1.7). Catalysed by diaminopimelate epimerase: dapF (RBB77_08025).
meso-2,6-Diaminoheptanedioate => L-Lysine. meso-2,6-Diaminoheptanedioate <=> L-Lysine + CO2 (R00451, EC 4.1.1.20). Catalysed by diaminopimelate decarboxylase: lysA (RBB77_12015).
